A KEGG organism pathway
Organism: Angustibacter sp. McL0619
Derived from the reference map by orthology, which does not show that the pathway is active here.
Only part of this genome's gene assignments is listed here.

Reactions:
2-C-Methyl-D-erythritol 2,4-cyclodiphosphate => 1-Hydroxy-2-methyl-2-butenyl 4-diphosphate. 2-C-Methyl-D-erythritol 2,4-cyclodiphosphate + 2 Reduced ferredoxin <=> 1-Hydroxy-2-methyl-2-butenyl 4-diphosphate + H2O + 2 Oxidized ferredoxin (R08689, EC 1.17.7.1). Catalysed by (E)-4-hydroxy-3-methylbut-2-enyl-diphosphate synthase: ispG (ACPPVT_08320), ispG (ACPPVT_11780).
2-C-Methyl-D-erythritol 2,4-cyclodiphosphate => 1-Hydroxy-2-methyl-2-butenyl 4-diphosphate. 1-Hydroxy-2-methyl-2-butenyl 4-diphosphate + H2O + Oxidized flavodoxin <=> 2-C-Methyl-D-erythritol 2,4-cyclodiphosphate + Reduced flavodoxin (R10859, EC 1.17.7.3). Catalysed by (E)-4-hydroxy-3-methylbut-2-enyl-diphosphate synthase: ispG.

The pathway described above: Terpenoid backbone biosynthesis - Angustibacter sp. McL0619
KEGG pathway angu00900
Class: Metabolism > Metabolism of terpenoids and polyketides
